(R)-pantothenate biosynthesis in Olleya namhaensis

Class: Cofactor biosynthesis. Proteins placed by automatic annotation (unreviewed entries).

Sub-pathway: (R)-pantoate from 3-methyl-2-oxobutanoate
Step 1 of 2: 3-methyl-2-oxobutanoate hydroxymethyltransferase (EC 2.1.2.11). Genes: panB (SAMN05443431_10618, A0A1I3Q9M2)
  (6R)-5,10-methylene-5,6,7,8-tetrahydrofolate + 3-methyl-2-oxobutanoate + H2O = 2-dehydropantoate + (6S)-5,6,7,8-tetrahydrofolate [RHEA:11824]

Sub-pathway: beta-alanine from L-aspartate
Step 1 of 1: aspartate 1-decarboxylase (EC 4.1.1.11). Genes: panD (SAMN05443431_101219, A0A1I3J268)
  L-aspartate + H(+) = beta-alanine + CO2 [RHEA:19497]

Sub-pathway: (R)-pantothenate from (R)-pantoate and beta-alanine
Step 1 of 1: pantoate--beta-alanine ligase (AMP-forming) (EC 6.3.2.1). Genes: panC (SAMN05443431_101220, A0A1I3J2P0)
  (R)-pantoate + beta-alanine + ATP = (R)-pantothenate + AMP + diphosphate + H(+) [RHEA:10912]
